# Vesicle trafficking > retrograde trafficking > vesicle tethering > DSL1 tethering complex > component MAG2

Organism: Marchantia polymorpha
Source: MapMan bin assignment (MapMan store resource 538)

Genes assigned to this bin (1):
- mapoly0035s0069

Identifier: 22.2.3.2.1
Parent bin: Vesicle trafficking > retrograde trafficking > vesicle tethering > DSL1 tethering complex
